A KEGG organism pathway
Organism: Cydia strobilella (spruce-seed moth) (Eukaryotes > Animals > Insects > Lepidoptera)
Genes are placed on KEGG's reference pathway by orthology. The organism may not use every step.

[Interactions and regulation (reference wiring, genes placed by orthology)]
- Cbp80 binds Cbp20 and Upf1.
- Cpsf5 binds Cpsf6.
- cbc binds Pcf11.
- The complex of Fip1 + Cpsf73 + CPSF2 + CPSF1 + Clp binds the complex of Wdr33 + Wdr82 + flw/134750047 [PPP1C] + Ssu72/134754568 [SSU72].
- sbr binds Nxt1.
- Sym binds the complex of CstF50 + CstF64 + su(f).
- eRF1 binds the complex of Upf1 + Upf2 + Upf3.
- The complex of Upf1 + Upf2 + Upf3 binds eRF3.
- eRF3 binds Pabp.
- nonC binds mts/tws/Pp2A-29B and 134754722 [SMG7].
- nonC activates Upf1 by phosphorylation and binding.
- 134754722 [SMG7] binds Smg5 and Upf1.
- Smg5 binds Upf1.
- mts/tws/Pp2A-29B binds Smg5 and Smg6.
- Smg6 binds Upf1.
- HBS1 binds pelo.

[Genes]
- Rnmt (134740715): mRNA cap guanine-N7 methyltransferase [K00565; EC 2.1.1.56]
- eRF1 (134752162): peptide chain release factor subunit 1 [K03265]
- eRF3 (134744147): peptide chain release factor subunit 3 [K03267]
- Pp2A-29B (134750643): serine/threonine-protein phosphatase 2A regulatory subunit A [K03456]
- tws (134750521): serine/threonine-protein phosphatase 2A regulatory subunit B [K04354]
- mts (134746737): serine/threonine-protein phosphatase 2A catalytic subunit beta isoform [K04382; EC 3.1.3.16]
- Sym (134747986): symplekin [K06100]
- flw (134747848): serine/threonine-protein phosphatase PP1-beta catalytic subunit isoform X1 [K06269; EC 3.1.3.16]
- 134750047: serine/threonine-protein phosphatase alpha-2 isoform [K06269; EC 3.1.3.16]
- pelo (134742397): protein pelota [K06965]
- nonC (134745695): serine/threonine-protein kinase SMG1 [K08873; EC 2.7.11.1]
- Smg6 (134742353): protein SMG6 [K11124; EC 3.1.-.-]
- Smg5 (134748934): protein SMG5 [K11125]
- Hel25E (134750175): ATP-dependent RNA helicase WM6 [K12812; EC 5.6.2.7]
- tsu (134752880): RNA-binding protein 8A [K12876]
- mago (134750231): protein mago nashi [K12877]
- Ref1 (134746143): THO complex subunit 4 [K12881]
- Cbp80 (134748922): nuclear cap-binding protein subunit 1 [K12882]
- Cbp20 (134754946): nuclear cap-binding protein subunit 2 [K12883]
- eIF4AIII (134748398): eukaryotic initiation factor 4A-III [K13025; EC 5.6.2.7]
- caz (134742068): RNA-binding protein FUS [K13098]
- Pnn (134748190): pinin [K13114]
- Pabp (134755869): polyadenylate-binding protein [K13126]
- Srrm1 (134742991): serine/arginine repetitive matrix protein 1 [K13171]
- mRNA-cap (134740523): mRNA-capping enzyme [K13917; EC 2.7.7.50, 3.6.1.74]
- sbr (134748020): nuclear RNA export factor 1 [K14284]
- Nxt1 (134748326): NTF2-related export protein 1/2 [K14285]
- Pym (134746277): partner of Y14 and mago [K14294]
- Bin1 (134744701): histone deacetylase complex subunit SAP18 [K14324]
- 134746090: RNA-binding protein with serine-rich domain 1 [K14325]
- Upf1 (134748804): regulator of nonsense transcripts 1 [K14326; EC 5.6.2.5, 5.6.2.3]
- Upf2 (134740754): regulator of nonsense transcripts 2 [K14327]
- Upf3 (134755765): regulator of nonsense transcripts 3 [K14328]
- hrg (134751783): poly(A) polymerase type 3 isoform X1 [K14376; EC 2.7.7.19]
- Pabp2 (134749667): polyadenylate-binding protein 2 [K14396]
- Cpsf5 (134753405): cleavage and polyadenylation specificity factor subunit 5 [K14397]
- Cpsf6 (134747178): cleavage and polyadenylation specificity factor subunit 6/7 [K14398]
- cbc (134748230): protein CLP1 homolog [K14399; EC 2.7.1.78]
- Pcf11 (134747014): pre-mRNA cleavage complex 2 protein Pcf11 [K14400]
- CPSF1 (134752908): cleavage and polyadenylation specificity factor subunit 1 [K14401]
- CPSF2 (134748664): cleavage and polyadenylation specificity factor subunit 2 [K14402]
- Cpsf73 (134749329): cleavage and polyadenylation specificity factor subunit 3 [K14403; EC 3.1.27.-]
- Clp (134745554): cleavage and polyadenylation specificity factor subunit 4 [K14404]
- Fip1 (134754863): pre-mRNA 3'-end-processing factor FIP1 [K14405]
- CstF50 (134752204): cleavage stimulation factor subunit 1 [K14406]
- CstF64 (134750960): cleavage stimulation factor subunit 2 [K14407]
- su(f) (134753505): cleavage stimulation factor subunit 3 [K14408]
- 134754722: protein SMG7 [K14409]
- HBS1 (134745011): elongation factor 1 alpha-like protein [K14416]
- Wdr82 (134740579): COMPASS component SWD2 [K14962]
- Wdr33 (134746590): polyadenylation factor subunit 2 [K15542]
- Ssu72 (134741867): RNA polymerase II subunit A C-terminal domain phosphatase SSU72-like [K15544; EC 3.1.3.16]
- 134754568: RNA polymerase II subunit A C-terminal domain phosphatase SSU72-like [K15544; EC 3.1.3.16]
- Dbp80 (134741518): DEAD-box helicase Dbp80 [K18655; EC 5.6.2.7]
- Gle1 (134748465): nucleoporin GLE1 [K18723]

This pathway is mRNA surveillance pathway - Cydia strobilella (spruce-seed moth).
KEGG pathway cstb03015
Class: Genetic Information Processing > Translation
